Pathway: Thiamine metabolism - Escherichia coli BL21(DE3)
KEGG pathway ebl00730
Organism: Escherichia coli BL21(DE3) (Prokaryotes > Bacteria > Enterobacteria > Escherichia)
Derived from the reference map by orthology, which does not show that the pathway is active here.
Class: Metabolism > Metabolism of cofactors and vitamins

Thiamine biosynthesis, prokaryotes, AIR (+ DXP/tyrosine) => TMP/TPP (module M00127, complete in this genome)
(1) Sulfur-carrier protein => Adenylyl-[sulfur-carrier protein]. Sulfur-carrier protein + ATP <=> Adenylyl-[sulfur-carrier protein] + Diphosphate (R07459, EC 2.7.7.73). Catalysed by sulfur carrier protein ThiS adenylyltransferase: thiF (ECD_03869).
(2) Adenylyl-[sulfur-carrier protein] => Thiocarboxy-[sulfur-carrier protein]. [Enzyme]-S-sulfanylcysteine + Adenylyl-[sulfur-carrier protein] + Reduced acceptor <=> AMP + Thiocarboxy-[sulfur-carrier protein] + [Enzyme]-cysteine + Acceptor (R07461, EC 2.8.1.4). Catalysed by tRNA uracil 4-sulfurtransferase: thiI (ECD_00371).
(3) New starting compound: L-Tyrosine => Iminoglycine. L-Tyrosine + S-Adenosyl-L-methionine + Reduced acceptor <=> Iminoglycine + 4-Cresol + 5'-Deoxyadenosine + L-Methionine + Acceptor (R10246, EC 4.1.99.19). Catalysed by 2-iminoacetate synthase: thiH (ECD_03866).
(4) 1-Deoxy-D-xylulose 5-phosphate + Iminoglycine + Thiocarboxy-[sulfur-carrier protein] => 2-[(2R,5Z)-2-Carboxy-4-methylthiazol-5(2H)-ylidene]ethyl phosphate. 1-Deoxy-D-xylulose 5-phosphate + Iminoglycine + Thiocarboxy-[sulfur-carrier protein] <=> 2-[(2R,5Z)-2-Carboxy-4-methylthiazol-5(2H)-ylidene]ethyl phosphate + Sulfur-carrier protein + 2 H2O (R10247, EC 2.8.1.10). Catalysed by thiazole synthase: thiG (ECD_03867).
(5) 2-[(2R,5Z)-2-Carboxy-4-methylthiazol-5(2H)-ylidene]ethyl phosphate => 2-(2-Carboxy-4-methylthiazol-5-yl)ethyl phosphate. Reaction R09977. No gene is listed for this step.
(6) New starting compound: Aminoimidazole ribotide => 4-Amino-2-methyl-5-(phosphooxymethyl)pyrimidine. Aminoimidazole ribotide + S-Adenosyl-L-methionine <=> 4-Amino-2-methyl-5-(phosphooxymethyl)pyrimidine + 5'-Deoxyadenosine + L-Methionine + Formate + CO (R03472, EC 4.1.99.17). Catalysed by phosphomethylpyrimidine synthase: thiC (ECD_03871).
(7) 4-Amino-2-methyl-5-(phosphooxymethyl)pyrimidine => 4-Amino-5-hydroxymethyl-2-methylpyrimidine diphosphate. ATP + 4-Amino-2-methyl-5-(phosphooxymethyl)pyrimidine <=> ADP + 4-Amino-5-hydroxymethyl-2-methylpyrimidine diphosphate (R04509, EC 2.7.4.7). Catalysed by hydroxymethylpyrimidine/phosphomethylpyrimidine kinase: thiD (ECD_02031).
(8) 4-Amino-5-hydroxymethyl-2-methylpyrimidine diphosphate + 2-(2-Carboxy-4-methylthiazol-5-yl)ethyl phosphate => Thiamin monophosphate. 4-Amino-5-hydroxymethyl-2-methylpyrimidine diphosphate + 2-(2-Carboxy-4-methylthiazol-5-yl)ethyl phosphate <=> Thiamin monophosphate + Diphosphate + CO2 (R10712, EC 2.5.1.3). Catalysed by thiamine-phosphate pyrophosphorylase: thiE (ECD_03870).
(9) Thiamin monophosphate => Thiamin diphosphate. ATP + Thiamin monophosphate <=> ADP + Thiamin diphosphate (R00617, EC 2.7.4.16). Catalysed by thiamine-monophosphate kinase: thiL (ECD_00365).

Thiamine salvage pathway, HMP/HET => TMP (module M00899, complete in this genome)
(1) 5-(2-Hydroxyethyl)-4-methylthiazole => 4-Methyl-5-(2-phosphooxyethyl)thiazole. ATP + 5-(2-Hydroxyethyl)-4-methylthiazole <=> ADP + 4-Methyl-5-(2-phosphooxyethyl)thiazole (R04448, EC 2.7.1.50). Catalysed by hydroxyethylthiazole kinase: thiM (ECD_02032).
(2) New starting compound: 4-Amino-5-hydroxymethyl-2-methylpyrimidine => 4-Amino-2-methyl-5-(phosphooxymethyl)pyrimidine. ATP + 4-Amino-5-hydroxymethyl-2-methylpyrimidine <=> ADP + 4-Amino-2-methyl-5-(phosphooxymethyl)pyrimidine (R03471, EC 2.7.1.49). Catalysed by hydroxymethylpyrimidine/phosphomethylpyrimidine kinase: thiD.
(3) 4-Amino-2-methyl-5-(phosphooxymethyl)pyrimidine => 4-Amino-5-hydroxymethyl-2-methylpyrimidine diphosphate. Reaction R04509 (thiD), as in step 7 of module M00127.
(4) 4-Amino-5-hydroxymethyl-2-methylpyrimidine diphosphate + 4-Methyl-5-(2-phosphooxyethyl)thiazole => Thiamin monophosphate. 4-Amino-5-hydroxymethyl-2-methylpyrimidine diphosphate + 4-Methyl-5-(2-phosphooxyethyl)thiazole <=> Diphosphate + Thiamin monophosphate (R03223, EC 2.5.1.3). Catalysed by thiamine-phosphate pyrophosphorylase: thiE.

Further reactions
- Thiamin monophosphate => Thiamine. Thiamin monophosphate + H2O <=> Thiamine + Orthophosphate (R02135, EC 3.1.3.1, 3.1.3.100). Catalysed by alkaline phosphatase: phoA (ECD_00330); ribosome biogenesis GTPase / thiamine phosphate phosphatase: rsgA (ECD_04031).
- Thiamin diphosphate => Thiamin monophosphate. Thiamin diphosphate + H2O <=> Thiamin monophosphate + Orthophosphate (R00615, EC 3.6.1.-). Catalysed by ribosome biogenesis GTPase / thiamine phosphate phosphatase: rsgA.
- Thiamin diphosphate => Thiamin triphosphate. Thiamin diphosphate + ADP <=> Thiamin triphosphate + AMP (R11319, EC 2.7.4.3). Catalysed by adenylate kinase: adk (ECD_00425).
- Thiamine => Thiamin monophosphate. ATP + Thiamine <=> ADP + Thiamin monophosphate (R02134, EC 2.7.1.89). Catalysed by thiamine kinase: thiK (ECD_01102).
- D-Glyceraldehyde 3-phosphate + Pyruvate => 1-Deoxy-D-xylulose 5-phosphate. Pyruvate + D-Glyceraldehyde 3-phosphate <=> 1-Deoxy-D-xylulose 5-phosphate + CO2 (R05636, EC 2.2.1.7). Catalysed by 1-deoxy-D-xylulose-5-phosphate synthase: dxs (ECD_00368).
- [Enzyme]-cysteine + L-Cysteine => [Enzyme]-S-sulfanylcysteine. [Enzyme]-cysteine + L-Cysteine <=> [Enzyme]-S-sulfanylcysteine + L-Alanine (R07460, EC 2.8.1.7). Catalysed by cysteine desulfurase: iscS (ECD_02422).

Modules complete in this genome
- Thiamine biosynthesis, prokaryotes, AIR (+ DXP/tyrosine) => TMP/TPP (M00127)
- Thiamine salvage pathway, HMP/HET => TMP (M00899)
